Pathway: Glucagon signaling pathway - Lynx rufus (bobcat)
KEGG pathway lruf04922
Organism: Lynx rufus (bobcat) (Eukaryotes > Animals > Mammals > Carnivora)
Derived from the reference map by orthology, which does not show that the pathway is active here.
Class: Organismal Systems > Endocrine system

Glucagon is conventionally regarded as a counterregulatory hormone for insulin and plays a critical anti-hypoglycemic role by maintaining glucose homeostasis in both animals and humans. To increase blood glucose, glucagon promotes hepatic glucose output by increasing glycogenolysis and gluconeogenesis and by decreasing glycogenesis and glycolysis in a concerted fashion via multiple mechanisms. Glucagon also stimulates hepatic mitochondrial beta-oxidation to supply energy for glucose production. Glucagon performs its main effect via activation of adenylate cyclase. The adenylate-cyclase-derived cAMP activates protein kinase A (PKA), which then phosphorylates downstream targets, such as cAMP response element binding protein (CREB) and the bifunctional enzyme 6-phosphofructo-2-kinase/ fructose-2,6-bisphosphatase (one of the isoforms being PFK/FBPase 1, encoded by PFKFB1).

Interactions and regulation (reference wiring, genes placed by orthology):
- AKT3/AKT2/AKT1 activates PDE3B.
- PDE3B inhibits 3',5'-Cyclic AMP.
- 3',5'-Cyclic AMP activates PRKACB/PRKACA.
- PRKACB/PRKACA activates CREB1 group (CREB1, ATF2, ATF4, CREB3, CREB3L1, CREB3L4, CREB3L2, CREB3L3, CREB5), ITPR1/ITPR2/ITPR3, PFKFB1 and the complex of PHKA2 group (PHKA2, PHKB, PHKA1, PHKG2, PHKG1) + CALM2 group (CALM2, CALML4, CALM3, CALM1, CALML6, 124502502 [CALM], 124502628 [CALM]) by phosphorylation.
- PRKACB/PRKACA inhibits SIK2, GYS2/GYS1 and PKM by phosphorylation.
- PRKACB/PRKACA indirectly activates PPP4R3B group (PPP4R3B, PPP4R3A, PPP4C, 124509662 [SMEK]) and PRKAA2 group (PRKAA2, PRKAA1, PRKAB2, PRKAB1, PRKAG1, PRKAG3, PRKAG2).
- CREB1 group changes state to CREB1 group.
- PPP4R3B group inhibits CRTC2 by dephosphorylation.
- CRTC2 changes state to CRTC2.
- SIK2 inhibits CRTC2 by phosphorylation.
- PRKAA2 group inhibits ACACA/ACACB by phosphorylation.
- The complex of PHKA2 group + CALM2 group activates PYGB/PYGM/PYGL by phosphorylation.
- The complex of CREB1 group + CRTC2 + EP300/CREBBP induces expression of PPARGC1A, SIK1, G6PC2/G6PC3/G6PC1, PCK1/PCK2 and CPT1A/CPT1B/CPT1C.
- PPARGC1A changes state to PPARGC1A.
- SIK1 inhibits CRTC2 by phosphorylation.
- GCG activates GCGR.
- GCGR activates GNAS/124503255 [GNAS] and 124528694 [GNAQ].
- 124528694 [GNAQ] activates PLCB4 group (PLCB4, PLCB1, PLCB3, PLCB2).
- PLCB4 group activates D-myo-Inositol 1,4,5-trisphosphate.
- D-myo-Inositol 1,4,5-trisphosphate activates ITPR1/ITPR2/ITPR3.
- GNAS/124503255 [GNAS] activates ADCY2.
- ADCY2 activates 3',5'-Cyclic AMP.
- Calcium cation activates CAMK2G group (CAMK2G, CAMK2D, CAMK2A, CAMK2B) and PPP3CB group (PPP3CB, PPP3CA, PPP3CC, PPP3R2, PPP3R1).
- PPP3CB group activates CRTC2 by dephosphorylation.
- CAMK2G group indirectly activates FOXO1 by phosphorylation.
- FOXO1 changes state to FOXO1.
- The complex of PPARGC1A + PPARA induces expression of G6PC2/G6PC3/G6PC1, PCK1/PCK2 and CPT1A/CPT1B/CPT1C.
- The complex of PPARGC1A + FOXO1 induces expression of G6PC2/G6PC3/G6PC1, PCK1/PCK2 and CPT1A/CPT1B/CPT1C.
- Malonyl-CoA inhibits CPT1A/CPT1B/CPT1C.
- PRMT1 activates FOXO1.
- beta-D-Fructose 2,6-bisphosphate activates PFKM/PFKP/PFKL.
- beta-D-Fructose 2,6-bisphosphate inhibits FBP2/FBP1.

Genes:
- ITPR2 (124501326): inositol 1,4,5-triphosphate receptor type 2 [K04959]
- PFKM (124501338): 6-phosphofructokinase 1 [K00850; EC 2.7.1.11]
- PRKAG1 (124501542): 5'-AMP-activated protein kinase, regulatory gamma subunit [K07200]
- EP300 (124501617): histone acetyltransferase p300 [K04498; EC 2.3.1.48]
- CREB3 (124501745): cyclic AMP-responsive element-binding protein 3 [K09048]
- ATF4 (124502100): cyclic AMP-dependent transcription factor ATF-4 [K04374]
- LDHB (124502309): L-lactate dehydrogenase [K00016; EC 1.1.1.27]
- CPT1B (124502379): carnitine O-palmitoyltransferase 1, muscle isoform [K19523; EC 2.3.1.21]
- PFKP (124502465): 6-phosphofructokinase 1 [K00850; EC 2.7.1.11]
- 124502502: calmodulin-like protein 3 [K02183]
- PPP3R2 (124502506): serine/threonine-protein phosphatase 2B regulatory subunit [K06268]
- PPARA (124502565): peroxisome proliferator-activated receptor alpha [K07294]
- GYS2 (124502618): glycogen synthase [K00693; EC 2.4.1.11]
- 124502628: calmodulin-like [K02183]
- GNAS (124503012): guanine nucleotide-binding protein G(s) subunit alpha [K04632]
- PYGB (124503091): glycogen phosphorylase [K00688; EC 2.4.1.1]
- 124503255: guanine nucleotide-binding protein G(s) subunit alpha [K04632]
- CALM2 (124503379): calmodulin-1 [K02183]
- PPP4R3B (124503641): serine\/threonine-protein phosphatase 4 regulatory subunit 3B isoform X1 [K17491]
- PLCB4 (124503791): phosphatidylinositol phospholipase C, beta [K05858; EC 3.1.4.11]
- PLCB1 (124503878): phosphatidylinositol phospholipase C, beta [K05858; EC 3.1.4.11]
- PCK1 (124504096): phosphoenolpyruvate carboxykinase (GTP) [K01596; EC 4.1.1.32]
- PPP3R1 (124504103): serine/threonine-protein phosphatase 2B regulatory subunit [K06268]
- SIK2 (124504616): serine/threonine-protein kinase SIK2 [K16311; EC 2.7.11.1]
- CPT1A (124504618): carnitine O-palmitoyltransferase 1, liver isoform [K08765; EC 2.3.1.21]
- PYGM (124504873): glycogen phosphorylase [K00688; EC 2.4.1.1]
- PDE3B (124504956): cGMP-inhibited 3',5'-cyclic phosphodiesterase B [K13296; EC 3.1.4.17]
- LDHA (124505110): L-lactate dehydrogenase [K00016; EC 1.1.1.27]
- PLCB3 (124505119): phosphatidylinositol phospholipase C, beta [K05858; EC 3.1.4.11]
- 124505180: L-lactate dehydrogenase [K00016; EC 1.1.1.27]
- 124506216: L-lactate dehydrogenase [K00016; EC 1.1.1.27]
- CREB3L1 (124506275): cyclic AMP-responsive element-binding protein 3 [K09048]
- SIRT1 (124506847): NAD-dependent protein deacetylase sirtuin-1 isoform X1 [K11411; EC 2.3.1.286]
- PPP3CB (124506908): serine/threonine-protein phosphatase 2B catalytic subunit [K04348; EC 3.1.3.16]
- CAMK2G (124506916): calcium/calmodulin-dependent protein kinase type II subunit gamma isoform X1 [K04515; EC 2.7.11.17]
- PGAM1 (124507030): 2,3-bisphosphoglycerate-dependent phosphoglycerate mutase [K01834; EC 5.4.2.11]
- 124507753: L-lactate dehydrogenase [K00016; EC 1.1.1.27]
- ADCY2 (124508049): adenylate cyclase 2 [K08042; EC 4.6.1.1]
- PKM (124508427): pyruvate kinase [K00873; EC 2.7.1.40]
- CALML4 (124508455): LOW QUALITY PROTEIN: calmodulin-like protein 4 [K02183]
- PLCB2 (124508712): phosphatidylinositol phospholipase C, beta [K05858; EC 3.1.4.11]
- PCK2 (124508838): phosphoenolpyruvate carboxykinase (GTP) [K01596; EC 4.1.1.32]
- PHKA2 (124509396): phosphorylase kinase alpha/beta subunit [K07190]
- PDHA1 (124509400): pyruvate dehydrogenase E1 component subunit alpha [K00161; EC 1.2.4.1]
- 124509583: L-lactate dehydrogenase [K00016; EC 1.1.1.27]
- 124509662: serine\/threonine-protein phosphatase 4 regulatory subunit 3B-like isoform X1 [K17491]
- AKT3 (124510270): RAC-gamma serine/threonine-protein kinase isoform X1 [K04456; EC 2.7.11.1]
- CPT1C (124510897): carnitine O-palmitoyltransferase 1, brain isoform [K19524; EC 2.3.1.21]
- PRMT1 (124510898): protein arginine N-methyltransferase 1 isoform X1 [K11434; EC 2.1.1.319]
- GYS1 (124510925): glycogen synthase [K00693; EC 2.4.1.11]
- CALM3 (124510996): calmodulin-1 [K02183]
- AKT2 (124511119): RAC-beta serine/threonine-protein kinase [K04456; EC 2.7.11.1]
- PHKB (124511289): phosphorylase kinase alpha/beta subunit [K07190]
- FOXO1 (124511738): forkhead box protein O1 [K07201]
- PYGL (124512201): glycogen phosphorylase [K00688; EC 2.4.1.1]
- AKT1 (124512474): RAC-alpha serine/threonine-protein kinase [K04456; EC 2.7.11.1]
- PPP4R3A (124512572): serine\/threonine-protein phosphatase 4 regulatory subunit 3A isoform X1 [K17491]
- CALM1 (124512578): calmodulin-1 [K02183]
- ACACA (124513125): acetyl-CoA carboxylase / biotin carboxylase 1 [K11262; EC 6.4.1.2, 6.3.4.14, 2.1.3.15]
- 124513865: pyruvate dehydrogenase E1 component subunit beta [K00162; EC 1.2.4.1]
- ATF2 (124514138): cyclic AMP-dependent transcription factor ATF-2 [K04450]
- CALML6 (124514424): LOW QUALITY PROTEIN: calmodulin-like protein 6 [K02183]
- GCG (124514442): glucagon [K05259]
- G6PC2 (124514520): glucose-6-phosphatase [K01084; EC 3.1.3.9]
- PRKACB (124514583): cAMP-dependent protein kinase catalytic subunit beta isoform X1 [K04345; EC 2.7.11.11]
- PRKAA2 (124515130): 5'-AMP-activated protein kinase catalytic subunit alpha-2 isoform X1 [K07198; EC 2.7.11.31]
- PRKAB2 (124515471): 5'-AMP-activated protein kinase, regulatory beta subunit [K07199]
- SLC2A1 (124515644): MFS transporter, SP family, solute carrier family 2 (facilitated glucose transporter), member 1 [K07299]
- PRKAG3 (124515810): 5'-AMP-activated protein kinase, regulatory gamma subunit [K07200]
- CREB1 (124516566): cyclic AMP-responsive element-binding protein 1 [K05870]
- CREBBP (124517735): CREB-binding protein isoform X1 [K04498; EC 2.3.1.48]
- PPP4C (124517738): serine\/threonine-protein phosphatase 4 catalytic subunit [K15423; EC 3.1.3.16]
- PHKG2 (124518077): phosphorylase b kinase gamma catalytic chain, liver/testis isoform isoform X1 [K00871; EC 2.7.11.19]
- PRKAB1 (124518202): 5'-AMP-activated protein kinase, regulatory beta subunit [K07199]
- ACACB (124518440): acetyl-CoA carboxylase / biotin carboxylase 2 [K01946; EC 6.4.1.2, 6.3.4.14, 2.1.3.15]
- PHKG1 (124519328): phosphorylase b kinase gamma catalytic chain, skeletal muscle/heart isoform isoform X1 [K00871; EC 2.7.11.19]
- PPP3CA (124519949): serine/threonine-protein phosphatase 2B catalytic subunit [K04348; EC 3.1.3.16]
- PPARGC1A (124520204): alpha peroxisome proliferator-activated receptor gamma coactivator 1-alpha [K07202]
- CAMK2D (124520612): calcium/calmodulin-dependent protein kinase type II subunit delta isoform X1 [K04515; EC 2.7.11.17]
- PPP3CC (124521006): serine/threonine-protein phosphatase 2B catalytic subunit [K04348; EC 3.1.3.16]
- PDHA2 (124521338): pyruvate dehydrogenase E1 component subunit alpha [K00161; EC 1.2.4.1]
- CAMK2A (124521364): calcium/calmodulin-dependent protein kinase type II subunit alpha-like [K04515; EC 2.7.11.17]
- PHKA1 (124521567): phosphorylase kinase alpha/beta subunit [K07190]
- CRTC2 (124521777): CREB-regulated transcription coactivator 2 [K16333]
- CREB3L4 (124521809): cyclic AMP-responsive element-binding protein 3 [K09048]
- PRKAA1 (124521983): 5'-AMP-activated protein kinase catalytic subunit alpha-1 isoform X1 [K07198; EC 2.7.11.31]
- G6PC3 (124522084): glucose-6-phosphatase [K01084; EC 3.1.3.9]
- G6PC1 (124522255): glucose-6-phosphatase [K01084; EC 3.1.3.9]
- PFKFB1 (124522295): 6-phosphofructo-2-kinase / fructose-2,6-biphosphatase 1 [K19028; EC 2.7.1.105, 3.1.3.46]
- GCGR (124522597): glucagon receptor [K04583]
- PDHB (124522839): pyruvate dehydrogenase E1 component subunit beta [K00162; EC 1.2.4.1]
- ITPR1 (124522957): inositol 1,4,5-triphosphate receptor type 1 [K04958]
- PRKAG2 (124522961): 5'-AMP-activated protein kinase, regulatory gamma subunit [K07200]
- PGAM2 (124523676): 2,3-bisphosphoglycerate-dependent phosphoglycerate mutase [K01834; EC 5.4.2.11]
- CREB3L2 (124523866): cyclic AMP-responsive element-binding protein 3 [K09048]
- PRKACA (124524048): cAMP-dependent protein kinase catalytic subunit alpha isoform X1 [K04345; EC 2.7.11.11]
- GCK (124524269): glucokinase [K12407; EC 2.7.1.2]
- CREB5 (124524308): cyclic AMP-responsive element-binding protein 5 [K09047]
- CREB3L3 (124524408): cyclic AMP-responsive element-binding protein 3 [K09048]
- CAMK2B (124524655): calcium/calmodulin-dependent protein kinase type II subunit beta [K04515; EC 2.7.11.17]
- FBP2 (124525433): fructose-1,6-bisphosphatase I [K03841; EC 3.1.3.11]
- FBP1 (124525442): fructose-1,6-bisphosphatase I [K03841; EC 3.1.3.11]
- PFKL (124526236): 6-phosphofructokinase 1 [K00850; EC 2.7.1.11]
- SIK1 (124526566): serine/threonine-protein kinase SIK1-like [K19008; EC 2.7.11.1]
- SLC2A2 (124526881): MFS transporter, SP family, solute carrier family 2 (facilitated glucose transporter), member 2 [K07593]
- ITPR3 (124528059): inositol 1,4,5-triphosphate receptor type 3 [K04960]
- 124528295: L-lactate dehydrogenase [K00016; EC 1.1.1.27]
- 124528694: guanine nucleotide-binding protein G(q) subunit alpha [K04634]
- LDHAL6B (124529375): L-lactate dehydrogenase [K00016; EC 1.1.1.27]

Compounds on the reference map, across all species:
Pyruvate; Acetyl-CoA; 2-Oxoglutarate; D-Glucose; Oxaloacetate; Acyl-CoA; Succinate; Phosphoenolpyruvate; Calcium cation; Malonyl-CoA; D-Fructose 6-phosphate; D-Glucose 1-phosphate; Fumarate; (S)-Malate; Citrate; Glycogen; (S)-Lactate; 3-Phospho-D-glycerate; Isocitrate; D-Fructose 1,6-bisphosphate; 3',5'-Cyclic AMP; 2-Phospho-D-glycerate; beta-D-Fructose 2,6-bisphosphate; alpha-D-Glucose 6-phosphate; beta-D-Glucose 6-phosphate; D-myo-Inositol 1,4,5-trisphosphate

Related pathways:
- Glycolysis / Gluconeogenesis; Citrate cycle (TCA cycle); Fatty acid biosynthesis; Oxidative phosphorylation; Calcium signaling pathway; cAMP signaling pathway; FoxO signaling pathway; Insulin signaling pathway
